A KEGG organism pathway
Organism: Bradyrhizobium barranii subsp. barranii (Prokaryotes > Bacteria > Alphaproteobacteria > Bradyrhizobium)
The steps and any description are KEGG's general ones. This genome's genes are matched to them by orthology.

[Reaction sequence 1]
(1) UDP => dUDP. dUDP + Thioredoxin disulfide + H2O <=> Thioredoxin + UDP (R02018, EC 1.17.4.1). Catalysed by ribonucleoside-diphosphate reductase alpha chain: J4G43_024595, J4G43_028790; ribonucleoside-diphosphate reductase beta chain: J4G43_028785.
(2) dUDP <=> dUTP. ATP + dUDP <=> ADP + dUTP (R02331, EC 2.7.4.6). Catalysed by nucleoside-diphosphate kinase: ndk (J4G43_023380).
(3) dUTP => dUMP. dUTP + H2O <=> dUMP + Diphosphate (R02100, EC 3.6.1.23). Catalysed by dUTP diphosphatase: dut (J4G43_000420).
(4) dUMP => dTMP. dUMP + 5,10-Methylenetetrahydrofolate <=> Dihydrofolate + dTMP (R02101, EC 2.1.1.45). Catalysed by thymidylate synthase: J4G43_038700. Alternatively: 5,10-Methylenetetrahydrofolate + dUMP + NADPH + H+ <=> Tetrahydrofolate + dTMP + NADP+ (R06613, EC 2.1.1.148). Catalysed by thymidylate synthase (FAD): thyX (J4G43_006215).
(5) dTMP => dTDP. ATP + dTMP <=> ADP + dTDP (R02094, EC 2.7.4.9). Catalysed by dTMP kinase: tmk (J4G43_027150).
(6) dTDP <=> dTTP. ATP + dTDP <=> ADP + dTTP (R02093, EC 2.7.4.6). Catalysed by nucleoside-diphosphate kinase: ndk.

[Reaction sequence 2]
(1) UMP <=> UDP. ATP + UMP <=> ADP + UDP (R00158, EC 2.7.4.22). Catalysed by uridylate kinase: pyrH (J4G43_029300).
(2) UDP <=> UTP. ATP + UDP <=> ADP + UTP (R00156, EC 2.7.4.6). Catalysed by nucleoside-diphosphate kinase: ndk.
(3) UTP => CTP. ATP + UTP + Ammonia <=> ADP + Orthophosphate + CTP (R00571, EC 6.3.4.2). Catalysed by CTP synthase: J4G43_029070. Alternatively: ATP + UTP + L-Glutamine + H2O <=> ADP + Orthophosphate + CTP + L-Glutamate (R00573, EC 6.3.4.2). Catalysed by CTP synthase: J4G43_029070.
(4) CTP <=> CDP. ATP + CDP <=> ADP + CTP (R00570, EC 2.7.4.6). Catalysed by nucleoside-diphosphate kinase: ndk.

[Reaction sequence 3]
(1) ADP => dADP. dADP + Thioredoxin disulfide + H2O <=> Thioredoxin + ADP (R02017, EC 1.17.4.1). Catalysed by ribonucleoside-diphosphate reductase alpha chain: J4G43_024595, J4G43_028790; ribonucleoside-diphosphate reductase beta chain: J4G43_028785.
(2) dADP => dATP. ATP + dADP <=> ADP + dATP (R01137, EC 2.7.4.6). Catalysed by nucleoside-diphosphate kinase: ndk.
(3) New starting compound: GDP => dGDP. dGDP + Thioredoxin disulfide + H2O <=> GDP + Thioredoxin (R02019, EC 1.17.4.1). Catalysed by ribonucleoside-diphosphate reductase alpha chain: J4G43_024595, J4G43_028790; ribonucleoside-diphosphate reductase beta chain: J4G43_028785.
(4) dGDP => dGTP. ATP + dGDP <=> ADP + dGTP (R01857, EC 2.7.4.6). Catalysed by nucleoside-diphosphate kinase: ndk.
(5) New starting compound: CDP => dCDP. dCDP + Thioredoxin disulfide + H2O <=> Thioredoxin + CDP (R02024, EC 1.17.4.1). Catalysed by ribonucleoside-diphosphate reductase alpha chain: J4G43_024595, J4G43_028790; ribonucleoside-diphosphate reductase beta chain: J4G43_028785.
(6) dCDP <=> dCTP. ATP + dCDP <=> ADP + dCTP (R02326, EC 2.7.4.6). Catalysed by nucleoside-diphosphate kinase: ndk.
(7) New starting compound: UDP => dUDP. Reaction R02018 (J4G43_024595, J4G43_028790, J4G43_028785), as in step 1 of reaction sequence 1.
(8) dUDP <=> dUTP. Reaction R02331 (ndk), as in step 2 of reaction sequence 1.

[Reaction sequence 4]
(1) L-Glutamine => Carbamoyl phosphate. 2 ATP + L-Glutamine + HCO3- + H2O <=> 2 ADP + Orthophosphate + L-Glutamate + Carbamoyl phosphate (R00575, EC 6.3.5.5). Catalysed by carbamoyl-phosphate synthase large subunit: carB (J4G43_010705); carbamoyl-phosphate synthase small subunit: carA (J4G43_010740).
(2) Carbamoyl phosphate => N-Carbamoyl-L-aspartate. Carbamoyl phosphate + L-Aspartate <=> Orthophosphate + N-Carbamoyl-L-aspartate (R01397, EC 2.1.3.2). Catalysed by aspartate carbamoyltransferase catalytic subunit: J4G43_030770.
(3) N-Carbamoyl-L-aspartate <=> (S)-Dihydroorotate. (S)-Dihydroorotate + H2O <=> N-Carbamoyl-L-aspartate (R01993, EC 3.5.2.3). Catalysed by dihydroorotase: J4G43_014090, J4G43_030775, J4G43_049250.
(4) (S)-Dihydroorotate <=> Orotate. (S)-Dihydroorotate + Quinone <=> Orotate + Hydroquinone (R01868, EC 1.3.5.2). Catalysed by dihydroorotate dehydrogenase: J4G43_004100.
(5) Orotate + 5-Phospho-alpha-D-ribose 1-diphosphate <=> Orotidine 5'-phosphate. Orotidine 5'-phosphate + Diphosphate <=> Orotate + 5-Phospho-alpha-D-ribose 1-diphosphate (R01870, EC 2.4.2.10). Catalysed by orotate phosphoribosyltransferase: pyrE (J4G43_004160).
(6) Orotidine 5'-phosphate => UMP. Orotidine 5'-phosphate <=> UMP + CO2 (R00965, EC 4.1.1.23). Catalysed by orotidine-5'-phosphate decarboxylase: pyrF (J4G43_000960).

[Reaction sequence 5 (genes listed for only part of it)]
(1) Uracil <=> 5,6-Dihydrouracil. Reaction R00978 or R00977. No gene is listed for this step.
(2) 5,6-Dihydrouracil <=> 3-Ureidopropionate. 5,6-Dihydrouracil + H2O <=> 3-Ureidopropionate (R02269, EC 3.5.2.2). Catalysed by dihydropyrimidinase: hydA (J4G43_007830), hydA (J4G43_018985).
(3) 3-Ureidopropionate => beta-Alanine. 3-Ureidopropionate + H2O <=> beta-Alanine + CO2 + Ammonia (R00905, EC 3.5.1.6). Catalysed by beta-ureidopropionase / N-carbamoyl-L-amino-acid hydrolase: J4G43_016715, J4G43_037315.
(4) New starting compound: Thymine <=> (R)-5,6-Dihydrothymine. Reaction R01415 or R11026. No gene is listed for this step.
(5) (R)-5,6-Dihydrothymine <=> (R)-3-Ureidoisobutyrate. (R)-5,6-Dihydrothymine + H2O <=> (R)-3-Ureidoisobutyrate (R03055, EC 3.5.2.2). Catalysed by dihydropyrimidinase: hydA.
(6) (R)-3-Ureidoisobutyrate => (R)-3-Amino-2-methylpropanoate. (R)-3-Ureidoisobutyrate + H2O <=> (R)-3-Amino-2-methylpropanoate + CO2 + Ammonia (R04666, EC 3.5.1.6). Catalysed by beta-ureidopropionase / N-carbamoyl-L-amino-acid hydrolase: J4G43_016715, J4G43_037315.

[Further reactions]
* 3-Oxopropanoate => 3-Hydroxypropanoate. 3-Hydroxypropanoate + NADP+ <=> 3-Oxopropanoate + NADPH + H+ (R09289, EC 1.1.1.-). Catalysed by 3-hydroxy acid dehydrogenase / malonic semialdehyde reductase: J4G43_019220.
* Uracil => UMP. UMP + Diphosphate <=> Uracil + 5-Phospho-alpha-D-ribose 1-diphosphate (R00966, EC 2.4.2.9). Catalysed by uracil phosphoribosyltransferase: upp (J4G43_011265), upp (J4G43_041760).
* UMP => Uridine. UMP + H2O <=> Uridine + Orthophosphate (R00963, EC 3.1.3.5). Catalysed by 5'-nucleotidase: J4G43_014670; 5'/3'-nucleotidase: surE (J4G43_028685).
* dUMP => dUDP. ATP + dUMP <=> ADP + dUDP (R02098, EC 2.7.4.9). Catalysed by dTMP kinase: tmk.
* dUMP => Deoxyuridine. dUMP + H2O <=> Deoxyuridine + Orthophosphate (R02102, EC 3.1.3.5, 3.1.3.89). Catalysed by 5'-nucleotidase: J4G43_014670; 5'/3'-nucleotidase: surE; 5'-nucleotidase: J4G43_014075.
* Deoxyuridine <=> Uracil. Deoxyuridine + Orthophosphate <=> Uracil + 2-Deoxy-D-ribose 1-phosphate (R02484, EC 2.4.2.4). Catalysed by thymidine phosphorylase: J4G43_005650.
* dTMP => Thymidine. dTMP + H2O <=> Thymidine + Orthophosphate (R01569, EC 3.1.3.5, 3.1.3.89). Catalysed by 5'-nucleotidase: J4G43_014670; 5'/3'-nucleotidase: surE; 5'-nucleotidase: J4G43_014075.
* Thymidine <=> Thymine + 2-Deoxy-D-ribose 1-phosphate. Thymidine + Orthophosphate <=> Thymine + 2-Deoxy-D-ribose 1-phosphate (R01570, EC 2.4.2.4). Catalysed by thymidine phosphorylase: J4G43_005650.
* dTTP => dTMP. dTTP + H2O <=> dTMP + Diphosphate (R11323, EC 3.6.1.9, 3.6.1.-). Catalysed by nucleoside triphosphate diphosphatase: mazG (J4G43_026520); nucleoside triphosphate pyrophosphatase: J4G43_001175, J4G43_005100.
* UTP => UMP. UTP + H2O <=> UMP + Diphosphate (R00662, EC 3.6.1.9, 3.6.1.-). Catalysed by nucleoside triphosphate diphosphatase: mazG; nucleoside triphosphate pyrophosphatase: J4G43_001175, J4G43_005100.
* UTP => dUTP. UTP + Formate <=> dUTP + CO2 + H2O (R11635, EC 1.1.98.6). Catalysed by ribonucleoside-triphosphate reductase (formate): J4G43_015055.
* CTP => CMP. CTP + H2O <=> CMP + Diphosphate (R00515, EC 3.6.1.9, 3.6.1.-). Catalysed by nucleoside triphosphate diphosphatase: mazG; nucleoside triphosphate pyrophosphatase: J4G43_001175, J4G43_005100.
* Cytosine => Uracil. Cytosine + H2O <=> Uracil + Ammonia (R00974, EC 3.5.4.1). Catalysed by cytosine/creatinine deaminase: J4G43_021230; cytosine/creatinine deaminase: J4G43_028930.
* CMP => Cytidine. CMP + H2O <=> Cytidine + Orthophosphate (R00511, EC 3.1.3.5). Catalysed by 5'-nucleotidase: J4G43_014670; 5'/3'-nucleotidase: surE.
* CMP <=> CDP. ATP + CMP <=> ADP + CDP (R00512, EC 2.7.4.25). Catalysed by CMP/dCMP kinase: cmk (J4G43_000515).
* dCMP => Deoxycytidine. dCMP + H2O <=> Deoxycytidine + Orthophosphate (R01664, EC 3.1.3.5, 3.1.3.89). Catalysed by 5'-nucleotidase: J4G43_014670; 5'/3'-nucleotidase: surE; 5'-nucleotidase: J4G43_014075.
* dCMP <=> dCDP. ATP + dCMP <=> ADP + dCDP (R01665, EC 2.7.4.25). Catalysed by CMP/dCMP kinase: cmk.
* 2'-Deoxy-5-hydroxymethylcytidine-5'-diphosphate => 2'-Deoxy-5-hydroxymethylcytidine-5'-triphosphate. 2'-Deoxy-5-hydroxymethylcytidine-5'-diphosphate + ATP <=> 2'-Deoxy-5-hydroxymethylcytidine-5'-triphosphate + ADP (R00139, EC 2.7.4.6). Catalysed by nucleoside-diphosphate kinase: ndk.
* dCTP => dUTP. dCTP + H2O <=> dUTP + Ammonia (R02325, EC 3.5.4.13). Catalysed by dCTP deaminase: J4G43_003915.
* CTP => dCTP. CTP + Formate <=> dCTP + CO2 + H2O (R11636, EC 1.1.98.6). Catalysed by ribonucleoside-triphosphate reductase (formate): J4G43_015055.
* 5-Methylcytosine => Thymine. 5-Methylcytosine + H2O <=> Thymine + Ammonia (R01411, EC 3.5.4.1). Catalysed by cytosine/creatinine deaminase: J4G43_021230; cytosine/creatinine deaminase: J4G43_028930.
* 2',3'-Cyclic UMP => 3'-UMP. 2',3'-Cyclic UMP + H2O <=> 3'-UMP (R03538, EC 3.1.4.16). Catalysed by 2',3'-cyclic-nucleotide 2'-phosphodiesterase: J4G43_046165.
* 3'-UMP => Uridine. 3'-UMP + H2O <=> Uridine + Orthophosphate (R01877, EC 3.1.3.6). Catalysed by 5'/3'-nucleotidase: surE.
* 2',3'-Cyclic CMP => 3'-CMP. 2',3'-Cyclic CMP + H2O <=> 3'-CMP (R03929, EC 3.1.4.16). Catalysed by 2',3'-cyclic-nucleotide 2'-phosphodiesterase: J4G43_046165.
* 3'-CMP => Cytidine. 3'-CMP + H2O <=> Cytidine + Orthophosphate (R02370, EC 3.1.3.6). Catalysed by 5'/3'-nucleotidase: surE.

This pathway is Pyrimidine metabolism - Bradyrhizobium barranii subsp. barranii.
KEGG pathway bban00240
Class: Metabolism > Nucleotide metabolism

[Modules complete in this genome]
* Pyrimidine ribonucleotide biosynthesis, UMP => UDP/UTP,CDP/CTP (M00052)
* Deoxyribonucleotide biosynthesis, ADP/GDP/CDP/UDP => dATP/dGTP/dCTP/dUTP (M00053)
* Pyrimidine deoxyribonucleotide biosynthesis, UDP => dTTP (M00938)
